MapMan bin: Protein modification > glycosylation > N-linked glycosylation > dolichol-phosphate-linked oligosaccharide precursor assembly > alpha-1,3/1,6-mannosyltransferase (ALG2)
Species: Physcomitrium patens
Database: MapMan bin assignment (MapMan store resource 542)
Identifier: 18.1.1.4.4
Parent bin: Protein modification > glycosylation > N-linked glycosylation > dolichol-phosphate-linked oligosaccharide precursor assembly

Genes assigned to this bin (1):
- pp3c12_4340v3.1
